Organism: Aequorivita viscosa. Proteins placed by automatic annotation (unreviewed entries).

Sub-pathway: 1-deoxy-D-xylulose 5-phosphate from D-glyceraldehyde 3-phosphate and pyruvate
Step 1 of 1: 1-deoxy-D-xylulose-5-phosphate synthase (EC 2.2.1.7). Genes: dxs (SAMN04487908_11359, A0A1M6I8A2)
  D-glyceraldehyde 3-phosphate + pyruvate + H(+) = 1-deoxy-D-xylulose 5-phosphate + CO2 [RHEA:12605]

Pathway: 1-deoxy-D-xylulose 5-phosphate biosynthesis (metabolic intermediate biosynthesis) in Aequorivita viscosa.
